Organism: Hordeum vulgare
Source: PlantRegMap
Method: promoter motif matches that lie in conserved elements or pass the FunTFBS conservation filter

Targets with a functional binding site (FunTFBS) (14):
MLOC_16188 MLOC_27919 MLOC_38988 MLOC_54606 MLOC_55738 MLOC_58427 MLOC_58480 MLOC_59648 MLOC_60431 MLOC_66499 MLOC_71242 MLOC_74900 MLOC_8131 MLOC_81887

Targets with a motif in a conserved element (39):
MLOC_10203, MLOC_1168, MLOC_13926, MLOC_16637, MLOC_1813, MLOC_18160, MLOC_23473, MLOC_31851, MLOC_37268, MLOC_3894, MLOC_39819, MLOC_43140, MLOC_45114, MLOC_4563, MLOC_4946, MLOC_50108, MLOC_52471, MLOC_54244, MLOC_54675, MLOC_54908, MLOC_55770, MLOC_56081, MLOC_60971, MLOC_61270, MLOC_62396,
MLOC_62589, MLOC_64771, MLOC_64913, MLOC_65788, MLOC_66350, MLOC_6659, MLOC_66644, MLOC_6777, MLOC_72272, MLOC_73245, MLOC_74600, MLOC_74854, MLOC_78019, MLOC_79322

Regulon: MLOC_62335 targets
